Organism: Staphylococcus carnosus subsp. carnosus TM300. Proteins placed by automatic annotation (unreviewed entries).

Sub-pathway: iminoaspartate from L-aspartate (oxidase route)
Step 1 of 1: L-aspartate oxidase (EC 1.4.3.16). Genes: nadB (Sca_1402, B9DN07)
  L-aspartate + O2 = iminosuccinate + H2O2 [RHEA:25876]

Sub-pathway: nicotinate D-ribonucleotide from nicotinate
Step 1 of 1: nicotinate phosphoribosyltransferase (EC 6.3.4.21). Genes: Sca_1486 (B9DMS6)
  5-phospho-alpha-D-ribose 1-diphosphate + nicotinate + ATP + H2O = nicotinate beta-D-ribonucleotide + ADP + phosphate + diphosphate [RHEA:36163]

Sub-pathway: nicotinate D-ribonucleotide from quinolinate
Step 1 of 1: nicotinate-nucleotide diphosphorylase (carboxylating) (EC 2.4.2.19). Genes: nadC (Sca_1403, B9DMZ5)
  nicotinate beta-D-ribonucleotide + CO2 + diphosphate = quinolinate + 5-phospho-alpha-D-ribose 1-diphosphate + 2 H(+) [RHEA:12733]

Sub-pathway: deamido-NAD(+) from nicotinate D-ribonucleotide
Step 1 of 1: nicotinate-nucleotide adenylyltransferase (EC 2.7.7.18). Genes: nad (Sca_1216, B9DNI7)
  nicotinate beta-D-ribonucleotide + ATP + H(+) = deamido-NAD(+) + diphosphate [RHEA:22860]

Sub-pathway: NAD(+) from deamido-NAD(+) (ammonia route)
Step 1 of 1: NAD(+) synthase (EC 6.3.1.5). Genes: nadE (Sca_1485, B9DMS5)
  deamido-NAD(+) + NH4(+) + ATP = AMP + diphosphate + NAD(+) + H(+) [RHEA:21188]

Pathway: NAD(+) biosynthesis (cofactor biosynthesis) in Staphylococcus carnosus subsp. carnosus TM300.
